Organism: Streptomyces phaeolivaceus. Proteins placed by automatic annotation (unreviewed entries).

Sub-pathway: L-seryl-tRNA(Sec) from L-serine and tRNA(Sec)
Step 1 of 1: serine--tRNA ligase (EC 6.1.1.11). Genes: serS (F9278_23485, A0A5P8K742)
  tRNA(Ser) + L-serine + ATP = L-seryl-tRNA(Ser) + AMP + diphosphate + H(+) [RHEA:12292]
  tRNA(Sec) + L-serine + ATP = L-seryl-tRNA(Sec) + AMP + diphosphate + H(+) [RHEA:42580]

Pathway: selenocysteinyl-tRNA(Sec) biosynthesis (aminoacyl-trna biosynthesis) in Streptomyces phaeolivaceus.
